L-rhamnose metabolism in Consotaella salsifontis

Class: Carbohydrate metabolism. Proteins placed by automatic annotation (unreviewed entries).

Member: L-rhamnose mutarotase (EC 5.1.3.32). Genes: rhaM (SAMN05428963_103281, A0A1T4P0W6)
  alpha-L-rhamnose = beta-L-rhamnose [RHEA:25584]
